Phosphatidylglycerol biosynthesis in Aerococcus christensenii

Class: Phospholipid metabolism. Proteins placed by automatic annotation (unreviewed entries).

Sub-pathway: phosphatidylglycerol from CDP-diacylglycerol
Step 1 of 2: CDP-diacylglycerol--glycerol-3-phosphate 1-phosphatidyltransferase (EC 2.7.8.5). Genes: pgsA (CYJ27_03375, A0A2I1K7V6)
  a CDP-1,2-diacyl-sn-glycerol + sn-glycerol 3-phosphate = a 1,2-diacyl-sn-glycero-3-phospho-(1'-sn-glycero-3'-phosphate) + CMP + H(+) [RHEA:12593]
